KDO(2)-lipid A biosynthesis in Kushneria phosphatilytica

Class: Glycolipid biosynthesis. Proteins placed by automatic annotation (unreviewed entries).

Sub-pathway: KDO(2)-lipid A from CMP-3-deoxy-D-manno-octulosonate and lipid IV(A)
Step 3 of 4: Kdo2-lipid IVA acyltransferase (EC 2.3.1.241). Genes: lpxL (FY550_12130, A0A1S1NU37)
  an alpha-Kdo-(2->4)-alpha-Kdo-(2->6)-lipid IVA + a fatty acyl-[ACP] = an alpha-Kdo-(2->4)-alpha-Kdo-(2->6)-(acyl)-lipid IVA + holo-[ACP] [RHEA:69396]

Not placed at a step:
Other members. Genes: acpP (FY550_07400, A0A1S1P011)
